Pathway: Pyrimidine metabolism - Halothiobacillus diazotrophicus
KEGG pathway haz00240
Organism: Halothiobacillus diazotrophicus (Prokaryotes > Bacteria > other Gammaproteobacteria > Halothiobacillus)
Projected from a reference pathway through KEGG orthologs, so not all of it need apply to this organism.
Class: Metabolism > Nucleotide metabolism

Pyrimidine deoxyribonucleotide biosynthesis, UDP => dTTP (module M00938, complete in this genome)
(1) UDP => dUDP. dUDP + Thioredoxin disulfide + H2O <=> Thioredoxin + UDP (R02018, EC 1.17.4.1). Catalysed by ribonucleoside-diphosphate reductase alpha chain: A9404_01995; ribonucleoside-diphosphate reductase beta chain: A9404_01990.
(2) dUDP <=> dUTP. ATP + dUDP <=> ADP + dUTP (R02331, EC 2.7.4.6). Catalysed by nucleoside-diphosphate kinase: A9404_09435.
(3) dUTP => dUMP. dUTP + H2O <=> dUMP + Diphosphate (R02100, EC 3.6.1.23). Catalysed by dUTP diphosphatase: A9404_08450.
(4) dUMP => dTMP. dUMP + 5,10-Methylenetetrahydrofolate <=> Dihydrofolate + dTMP (R02101, EC 2.1.1.45). Catalysed by thymidylate synthase: A9404_06385.
(5) dTMP => dTDP. ATP + dTMP <=> ADP + dTDP (R02094, EC 2.7.4.9). Catalysed by dTMP kinase: A9404_05605.
(6) dTDP <=> dTTP. ATP + dTDP <=> ADP + dTTP (R02093, EC 2.7.4.6). Catalysed by nucleoside-diphosphate kinase: A9404_09435.

Pyrimidine ribonucleotide biosynthesis, UMP => UDP/UTP,CDP/CTP (module M00052, complete in this genome)
(1) UMP <=> UDP. ATP + UMP <=> ADP + UDP (R00158, EC 2.7.4.22). Catalysed by uridylate kinase: A9404_00705.
(2) UDP <=> UTP. ATP + UDP <=> ADP + UTP (R00156, EC 2.7.4.6). Catalysed by nucleoside-diphosphate kinase: A9404_09435.
(3) UTP => CTP. ATP + UTP + Ammonia <=> ADP + Orthophosphate + CTP (R00571, EC 6.3.4.2). Catalysed by CTP synthase: A9404_00665. Alternatively: ATP + UTP + L-Glutamine + H2O <=> ADP + Orthophosphate + CTP + L-Glutamate (R00573, EC 6.3.4.2). Catalysed by CTP synthase: A9404_00665.
(4) CTP <=> CDP. ATP + CDP <=> ADP + CTP (R00570, EC 2.7.4.6). Catalysed by nucleoside-diphosphate kinase: A9404_09435.

Deoxyribonucleotide biosynthesis, ADP/GDP/CDP/UDP => dATP/dGTP/dCTP/dUTP (module M00053, complete in this genome)
(1) ADP => dADP. dADP + Thioredoxin disulfide + H2O <=> Thioredoxin + ADP (R02017, EC 1.17.4.1). Catalysed by ribonucleoside-diphosphate reductase alpha chain: A9404_01995; ribonucleoside-diphosphate reductase beta chain: A9404_01990.
(2) dADP => dATP. ATP + dADP <=> ADP + dATP (R01137, EC 2.7.4.6). Catalysed by nucleoside-diphosphate kinase: A9404_09435.
(3) New starting compound: GDP => dGDP. dGDP + Thioredoxin disulfide + H2O <=> GDP + Thioredoxin (R02019, EC 1.17.4.1). Catalysed by ribonucleoside-diphosphate reductase alpha chain: A9404_01995; ribonucleoside-diphosphate reductase beta chain: A9404_01990.
(4) dGDP => dGTP. ATP + dGDP <=> ADP + dGTP (R01857, EC 2.7.4.6). Catalysed by nucleoside-diphosphate kinase: A9404_09435.
(5) New starting compound: CDP => dCDP. dCDP + Thioredoxin disulfide + H2O <=> Thioredoxin + CDP (R02024, EC 1.17.4.1). Catalysed by ribonucleoside-diphosphate reductase alpha chain: A9404_01995; ribonucleoside-diphosphate reductase beta chain: A9404_01990.
(6) dCDP <=> dCTP. ATP + dCDP <=> ADP + dCTP (R02326, EC 2.7.4.6). Catalysed by nucleoside-diphosphate kinase: A9404_09435.
(7) New starting compound: UDP => dUDP. Reaction R02018 (A9404_01995, A9404_01990), as in step 1 of module M00938.
(8) dUDP <=> dUTP. Reaction R02331 (A9404_09435), as in step 2 of module M00938.

De novo pyrimidine biosynthesis, glutamine (+ PRPP) => UMP (module M00051, partly present)
(1) L-Glutamine => Carbamoyl phosphate. 2 ATP + L-Glutamine + HCO3- + H2O <=> 2 ADP + Orthophosphate + L-Glutamate + Carbamoyl phosphate (R00575, EC 6.3.5.5). Catalysed by carbamoyl-phosphate synthase large subunit: A9404_03315; carbamoyl-phosphate synthase small subunit: A9404_03320.
(2) Carbamoyl phosphate => N-Carbamoyl-L-aspartate. Carbamoyl phosphate + L-Aspartate <=> Orthophosphate + N-Carbamoyl-L-aspartate (R01397, EC 2.1.3.2). Catalysed by aspartate carbamoyltransferase catalytic subunit: A9404_11865.
(3) N-Carbamoyl-L-aspartate <=> (S)-Dihydroorotate. (S)-Dihydroorotate + H2O <=> N-Carbamoyl-L-aspartate (R01993, EC 3.5.2.3). Catalysed by dihydroorotase: A9404_04200, A9404_11860.
(4) (S)-Dihydroorotate <=> Orotate. (S)-Dihydroorotate + Quinone <=> Orotate + Hydroquinone (R01868, EC 1.3.5.2). Catalysed by dihydroorotate dehydrogenase: A9404_02775.
(5) Orotate + 5-Phospho-alpha-D-ribose 1-diphosphate <=> Orotidine 5'-phosphate. Orotidine 5'-phosphate + Diphosphate <=> Orotate + 5-Phospho-alpha-D-ribose 1-diphosphate (R01870, EC 2.4.2.10). Catalysed by orotate phosphoribosyltransferase: A9404_10945.
(6) Orotidine 5'-phosphate => UMP. Orotidine 5'-phosphate <=> UMP + CO2 (R00965, EC 4.1.1.23). Catalysed by orotidine-5'-phosphate decarboxylase: A9404_04625.

Further reactions
  Uracil => UMP. UMP + Diphosphate <=> Uracil + 5-Phospho-alpha-D-ribose 1-diphosphate (R00966, EC 2.4.2.9). Catalysed by pyrimidine operon attenuation protein / uracil phosphoribosyltransferase: A9404_11870.
  UMP => Uridine. UMP + H2O <=> Uridine + Orthophosphate (R00963, EC 3.1.3.5). Catalysed by 5'/3'-nucleotidase: A9404_11105.
  Uridine <=> Uracil. Uridine + Orthophosphate <=> Uracil + alpha-D-Ribose 1-phosphate (R01876, EC 2.4.2.2). Catalysed by purine/pyrimidine-nucleoside phosphorylase: A9404_11490.
  dUMP => dUDP. ATP + dUMP <=> ADP + dUDP (R02098, EC 2.7.4.9). Catalysed by dTMP kinase: A9404_05605.
  dUMP => Deoxyuridine. dUMP + H2O <=> Deoxyuridine + Orthophosphate (R02102, EC 3.1.3.5, 3.1.3.89). Catalysed by 5'/3'-nucleotidase: A9404_11105; 5'-deoxynucleotidase: A9404_09120.
  dTMP => Thymidine. dTMP + H2O <=> Thymidine + Orthophosphate (R01569, EC 3.1.3.5, 3.1.3.89). Catalysed by 5'/3'-nucleotidase: A9404_11105; 5'-deoxynucleotidase: A9404_09120.
  Thymidine <=> Thymine + 2-Deoxy-D-ribose 1-phosphate. Thymidine + Orthophosphate <=> Thymine + 2-Deoxy-D-ribose 1-phosphate (R01570, EC 2.4.2.2). Catalysed by purine/pyrimidine-nucleoside phosphorylase: A9404_11490.
  dTTP => dTMP. dTTP + H2O <=> dTMP + Diphosphate (R11323, EC 3.6.1.9, 3.6.1.-). Catalysed by nucleoside triphosphate diphosphatase: A9404_05970; nucleoside triphosphate pyrophosphatase: A9404_03450.
  UTP => UMP. UTP + H2O <=> UMP + Diphosphate (R00662, EC 3.6.1.9, 3.6.1.-). Catalysed by nucleoside triphosphate diphosphatase: A9404_05970; nucleoside triphosphate pyrophosphatase: A9404_03450.
  CTP => CMP. CTP + H2O <=> CMP + Diphosphate (R00515, EC 3.6.1.9, 3.6.1.-). Catalysed by nucleoside triphosphate diphosphatase: A9404_05970; nucleoside triphosphate pyrophosphatase: A9404_03450.
  Cytosine <=> Cytidine. Cytidine + Orthophosphate <=> Cytosine + alpha-D-Ribose 1-phosphate (R02296, EC 2.4.2.2). Catalysed by purine/pyrimidine-nucleoside phosphorylase: A9404_11490.
  CMP => Cytidine. CMP + H2O <=> Cytidine + Orthophosphate (R00511, EC 3.1.3.5). Catalysed by 5'/3'-nucleotidase: A9404_11105.
  CMP <=> CDP. ATP + CMP <=> ADP + CDP (R00512, EC 2.7.4.25). Catalysed by CMP/dCMP kinase: A9404_04640.
  dCMP => Deoxycytidine. dCMP + H2O <=> Deoxycytidine + Orthophosphate (R01664, EC 3.1.3.5, 3.1.3.89). Catalysed by 5'/3'-nucleotidase: A9404_11105; 5'-deoxynucleotidase: A9404_09120.
  dCMP <=> dCDP. ATP + dCMP <=> ADP + dCDP (R01665, EC 2.7.4.25). Catalysed by CMP/dCMP kinase: A9404_04640.
  2'-Deoxy-5-hydroxymethylcytidine-5'-diphosphate => 2'-Deoxy-5-hydroxymethylcytidine-5'-triphosphate. 2'-Deoxy-5-hydroxymethylcytidine-5'-diphosphate + ATP <=> 2'-Deoxy-5-hydroxymethylcytidine-5'-triphosphate + ADP (R00139, EC 2.7.4.6). Catalysed by nucleoside-diphosphate kinase: A9404_09435.
  dCTP => dUTP. dCTP + H2O <=> dUTP + Ammonia (R02325, EC 3.5.4.13). Catalysed by dCTP deaminase: dcd (A9404_00240).
  3'-UMP => Uridine. 3'-UMP + H2O <=> Uridine + Orthophosphate (R01877, EC 3.1.3.6). Catalysed by 5'/3'-nucleotidase: A9404_11105.
  3'-CMP => Cytidine. 3'-CMP + H2O <=> Cytidine + Orthophosphate (R02370, EC 3.1.3.6). Catalysed by 5'/3'-nucleotidase: A9404_11105.

Modules complete in this genome
  Pyrimidine ribonucleotide biosynthesis, UMP => UDP/UTP,CDP/CTP (M00052)
  Deoxyribonucleotide biosynthesis, ADP/GDP/CDP/UDP => dATP/dGTP/dCTP/dUTP (M00053)
  Pyrimidine deoxyribonucleotide biosynthesis, UDP => dTTP (M00938)
